CTP biosynthesis via de novo pathway in Taibaiella lutea

Class: Pyrimidine metabolism. Proteins placed by automatic annotation (unreviewed entries).

Sub-pathway: UDP from UMP (UMPK route)
Step 1 of 1: UMP kinase (EC 2.7.4.22). Genes: pyrH (F0919_03560, A0A5M6CU99)
  UMP + ATP = UDP + ADP [RHEA:24400]

Sub-pathway: CTP from UDP
Step 2 of 2: CTP synthase (glutamine hydrolyzing) (EC 6.3.4.2). Genes: pyrG (F0919_02770, A0A5M6CQE7)
  UTP + L-glutamine + ATP + H2O = CTP + L-glutamate + ADP + phosphate + 2 H(+) [RHEA:26426]
  UTP + NH4(+) + ATP = CTP + ADP + phosphate + 2 H(+) [RHEA:16597]
  L-glutamine + H2O = L-glutamate + NH4(+) [RHEA:15889]
